Prephenate biosynthesis in Marinococcus halophilus

Class: Metabolic intermediate biosynthesis. Proteins placed by automatic annotation (unreviewed entries).

Sub-pathway: prephenate from chorismate
Step 1 of 1: chorismate mutase (EC 5.4.99.5). Genes: aroH (MHA01_08010, A0A510Y3I6)
  chorismate = prephenate [RHEA:13897]
